# Chromatin organisation > nucleosome remodeling > other chromatin remodeling activities > SSO1653-like group

Organism: Anthoceros agrestis
Source: MapMan bin assignment (PLAZA 5.0)

Chromatin organisation > nucleosome remodeling > other chromatin remodeling activities > SSO1653-like group > chromatin remodeling factor (SHPRH) (3):
AagrBONN_evm.TU.Sc2ySwM_117.768, AagrBONN_evm.TU.Sc2ySwM_344.3336, AagrBONN_evm.TU.Sc2ySwM_368.3444

Chromatin organisation > nucleosome remodeling > other chromatin remodeling activities > SSO1653-like group > chromatin remodeling factor (Mot1) (1):
AagrBONN_evm.TU.Sc2ySwM_228.1549

Chromatin organisation > nucleosome remodeling > other chromatin remodeling activities > SSO1653-like group > chromatin remodeling factor (ERCC6) (3):
- AagrBONN_evm.TU.Sc2ySwM_344.5090
- AagrBONN_evm.TU.Sc2ySwM_340.353
- AagrBONN_evm.TU.Sc2ySwM_117.1591

Identifier: 12.4.8.2
Parent bin: Chromatin organisation > nucleosome remodeling > other chromatin remodeling activities
Child terms with annotated genes: Chromatin organisation > nucleosome remodeling > other chromatin remodeling activities > SSO1653-like group > chromatin remodeling factor (SHPRH) (3); Chromatin organisation > nucleosome remodeling > other chromatin remodeling activities > SSO1653-like group > chromatin remodeling factor (Mot1) (1); Chromatin organisation > nucleosome remodeling > other chromatin remodeling activities > SSO1653-like group > chromatin remodeling factor (ERCC6) (3)
